# Cytoskeleton organisation > actin and tubulin folding > post-CCT Tubulin folding pathway

Organism: Sequoiadendron giganteum
Source: MapMan bin assignment (PLAZA 5.0)

Cytoskeleton organisation > actin and tubulin folding > post-CCT Tubulin folding pathway > TFC tubulin folding cofactors (10):
SEGI_02498, SEGI_05829, SEGI_10368, SEGI_17074, SEGI_22928, SEGI_25682, SEGI_29392, SEGI_39367, SEGI_40120, SEGI_41531

Cytoskeleton organisation > actin and tubulin folding > post-CCT Tubulin folding pathway > tubulin folding cofactor (ARL2) (1):
SEGI_00520

Identifier: 20.3.3
Parent bin: Cytoskeleton organisation > actin and tubulin folding
Child terms with annotated genes: Cytoskeleton organisation > actin and tubulin folding > post-CCT Tubulin folding pathway > TFC tubulin folding cofactors (10); Cytoskeleton organisation > actin and tubulin folding > post-CCT Tubulin folding pathway > tubulin folding cofactor (ARL2) (1)
